Biosynthesis of various plant secondary metabolites - Pseudocolwellia antarctica HL-MZ7
KEGG pathway panv00999
Organism: Pseudocolwellia antarctica HL-MZ7 (Prokaryotes > Bacteria > other Gammaproteobacteria > Alteromonadales)
Projected from a reference pathway through KEGG orthologs, so not all of it need apply to this organism.
Only part of this genome's gene assignments is listed here.
Class: Metabolism > Biosynthesis of other secondary metabolites

Reactions
L-Methionine => S-Adenosyl-L-methionine. Orthophosphate + Diphosphate + S-Adenosyl-L-methionine <=> ATP + L-Methionine + H2O (R00177, EC 2.5.1.6). Catalysed by S-adenosylmethionine synthetase: metK (ACPUVN_02670).
